Peptidoglycan biosynthesis in Cephaloticoccus primus

Class: Cell wall biogenesis. Proteins placed by automatic annotation (unreviewed entries).

Member: D-alanine--D-alanine ligase (EC 6.3.2.4). Genes: ddl (AXK11_06220, A0A139SLP8)
  2 D-alanine + ATP = D-alanyl-D-alanine + ADP + phosphate + H(+) [RHEA:11224]
Member: UDP-N-acetylmuramate dehydrogenase (EC 1.3.1.98). Genes: murB (AXK11_06225, A0A139SLQ0)
  UDP-N-acetyl-alpha-D-muramate + NADP(+) = UDP-N-acetyl-3-O-(1-carboxyvinyl)-alpha-D-glucosamine + NADPH + H(+) [RHEA:12248]
Member: UDP-N-acetylmuramoyl-L-alanine--D-glutamate ligase (EC 6.3.2.9). Genes: murD (AXK11_06245, A0A139SLP7)
  UDP-N-acetyl-alpha-D-muramoyl-L-alanine + D-glutamate + ATP = UDP-N-acetyl-alpha-D-muramoyl-L-alanyl-D-glutamate + ADP + phosphate + H(+) [RHEA:16429]
Member: UDP-N-acetylmuramoyl-L-alanyl-D-glutamate--2,6-diaminopimelate ligase (EC 6.3.2.13). Genes: murE (AXK11_06260, A0A139SLY7)
  UDP-N-acetyl-alpha-D-muramoyl-L-alanyl-D-glutamate + meso-2,6-diaminopimelate + ATP = UDP-N-acetyl-alpha-D-muramoyl-L-alanyl-gamma-D-glutamyl-meso-2,6-diaminopimelate + ADP + phosphate + H(+) [RHEA:23676]
Member: UDP-N-acetylmuramoyl-tripeptide--D-alanyl-D-alanine ligase (EC 6.3.2.10). Genes: AXK11_06255 (A0A139SLQ5)
  D-alanyl-D-alanine + UDP-N-acetyl-alpha-D-muramoyl-L-alanyl-gamma-D-glutamyl-meso-2,6-diaminopimelate + ATP = UDP-N-acetyl-alpha-D-muramoyl-L-alanyl-gamma-D-glutamyl-meso-2,6-diaminopimeloyl-D-alanyl-D-alanine + ADP + phosphate + H(+) [RHEA:28374]
Member: phospho-N-acetylmuramoyl-pentapeptide-transferase (EC 2.7.8.13). Genes: mraY (AXK11_06250, A0A139SLV2)
  UDP-N-acetyl-alpha-D-muramoyl-L-alanyl-gamma-D-glutamyl-meso-2,6-diaminopimeloyl-D-alanyl-D-alanine + di-trans,octa-cis-undecaprenyl phosphate = di-trans,octa-cis-undecaprenyl diphospho-N-acetyl-alpha-D-muramoyl-L-alanyl-D-glutamyl-meso-2,6-diaminopimeloyl-D-alanyl-D-alanine + UMP [RHEA:28386]
Member: undecaprenyldiphospho-muramoylpentapeptide beta-N-acetylglucosaminyltransferase (EC 2.4.1.227). Genes: murG (AXK11_06230, A0A139SLQ3)
  di-trans,octa-cis-undecaprenyl diphospho-N-acetyl-alpha-D-muramoyl-L-alanyl-D-glutamyl-meso-2,6-diaminopimeloyl-D-alanyl-D-alanine + UDP-N-acetyl-alpha-D-glucosamine = di-trans,octa-cis-undecaprenyl diphospho-[N-acetyl-alpha-D-glucosaminyl-(1->4)]-N-acetyl-alpha-D-muramoyl-L-alanyl-D-glutamyl-meso-2,6-diaminopimeloyl-D-alanyl-D-alanine + UDP + H(+) [RHEA:31227]
Other members. Genes: AXK11_05880 (A0A139SLZ8), murJ (AXK11_01555, A0A139STG3)
